One subsystem of EMBL GEMs Sulfurospirillum multivorans DSM 12446, a genome-scale metabolic model of Sulfurospirillum multivorans DSM 12446: 6 reactions and 5 genes.
The model file names no subsystems; reactions are grouped by the subsystem or pathway that their identifiers have in BiGG, VMH, KEGG or MetaCyc, so a group may be only a fragment of its pathway.

1. Malate synthase, EC 2.3.3.9
   Acetyl-CoA + Glyoxylate + H2O -> Coenzyme A + H+ + L-Malate  (cytosol)
   Genes: WP_025343354.1

2. Malic enzyme (NAD), EC 1.1.1.39
   L-Malate + Nicotinamide adenine dinucleotide -> CO2 + Nicotinamide adenine dinucleotide - reduced + Pyruvate  (cytosol)
   Genes: WP_025346210.1

3. Malic enzyme (NADP), EC 1.1.1.40
   L-Malate + Nicotinamide adenine dinucleotide phosphate -> CO2 + Nicotinamide adenine dinucleotide phosphate - reduced + Pyruvate  (cytosol)
   Genes: WP_025346210.1

4. Inorganic diphosphatase, EC 3.6.1.1
   H2O + Diphosphate -> H+ + 2 Phosphate  (cytosol)
   Genes: WP_025343507.1 or WP_025343550.1

5. Inorganic triphosphatase, EC 3.6.1.25
   H2O + Inorganic triphosphate -> H+ + Phosphate + Diphosphate  (cytosol)
   Genes: WP_025343507.1

6. Phosphoenolpyruvate carboxykinase, EC 4.1.1.49
   ATP + Oxaloacetate -> ADP + CO2 + Phosphoenolpyruvate  (cytosol)
   Genes: WP_038532992.1

Genes: WP_025343354.1, WP_025346210.1, WP_025343507.1, WP_025343550.1, WP_038532992.1

Subsystem: Anaplerotic Reactions